Gluconeogenesis in Chroogloeocystis siderophila 5.2 s.c.1

Class: Carbohydrate biosynthesis. Proteins placed by automatic annotation (unreviewed entries).

Member: pyruvate, water dikinase (EC 2.7.9.2). Genes: NIES1031_09615 (A0A1U7HTW4), NIES1031_03695 (A0A1U7HXL4), NIES1031_04065 (A0A1U7HXV2)
  pyruvate + ATP + H2O = phosphoenolpyruvate + AMP + phosphate + 2 H(+) [RHEA:11364]
Member: glucose-6-phosphate isomerase (EC 5.3.1.9). Genes: pgi (NIES1031_16965, A0A1U7HKB6)
  alpha-D-glucose 6-phosphate = beta-D-fructose 6-phosphate [RHEA:11816]
Member: triose-phosphate isomerase (EC 5.3.1.1). Genes: tpiA (NIES1031_00855, A0A1U7I0B5)
  D-glyceraldehyde 3-phosphate = dihydroxyacetone phosphate [RHEA:18585]
